A KEGG organism pathway
Organism: Borreliella sinica (Prokaryotes > Bacteria > Spirochaetota > Borreliella)
Genes are placed on KEGG's reference pathway by orthology. The organism may not use every step.
Only part of this genome's gene assignments is listed here.

[Reaction sequence 1 (genes listed for only part of it)]
Step 1: Pantothenate => D-4'-Phosphopantothenate. Reaction R03018.
Step 2: D-4'-Phosphopantothenate => (R)-4'-Phosphopantothenoyl-L-cysteine. CTP + D-4'-Phosphopantothenate + L-Cysteine <=> CMP + Diphosphate + (R)-4'-Phosphopantothenoyl-L-cysteine (R04231, EC 6.3.2.5). Catalysed by phosphopantothenoylcysteine decarboxylase / phosphopantothenate---cysteine ligase: coaBC (QIA41_00165).
Step 3: (R)-4'-Phosphopantothenoyl-L-cysteine => Pantetheine 4'-phosphate. (R)-4'-Phosphopantothenoyl-L-cysteine <=> Pantetheine 4'-phosphate + CO2 (R03269, EC 4.1.1.36). Catalysed by phosphopantothenoylcysteine decarboxylase / phosphopantothenate---cysteine ligase: coaBC.
Step 4: Pantetheine 4'-phosphate <=> Dephospho-CoA. ATP + Pantetheine 4'-phosphate <=> Diphosphate + Dephospho-CoA (R03035, EC 2.7.7.3). Catalysed by pantetheine-phosphate adenylyltransferase: coaD (QIA41_00735).
Step 5: Dephospho-CoA => CoA. ATP + Dephospho-CoA <=> ADP + CoA (R00130, EC 2.7.1.24). Catalysed by dephospho-CoA kinase: coaE (QIA41_01550).

[Further reactions]
CoA + Apo-[acyl-carrier protein] => Acyl-carrier protein + Adenosine 3',5'-bisphosphate. CoA + Apo-[acyl-carrier protein] <=> Adenosine 3',5'-bisphosphate + Acyl-carrier protein (R01625, EC 2.7.8.7). Catalysed by holo-[acyl-carrier protein] synthase: acpS (QIA41_04220).

Name of this pathway: Pantothenate and CoA biosynthesis - Borreliella sinica
KEGG pathway bsin00770
Class: Metabolism > Metabolism of cofactors and vitamins

[Modules complete in this genome]
Coenzyme A biosynthesis, pantothenate => CoA (M00120)
